# Antigen processing and presentation - Macaca mulatta (rhesus monkey)
KEGG pathway mcc04612
Organism: Macaca mulatta (rhesus monkey) (Eukaryotes > Animals > Mammals > Primates)
Projected from a reference pathway through KEGG orthologs, so not all of it need apply to this organism.
Class: Organismal Systems > Immune system

[Interactions and regulation (reference wiring, genes placed by orthology)]
  IFNG activates PSME1 group (PSME1, PSME2, PSME3, 114670012 [PSME3]).
  TNF activates PSME1 group.
  TAPBP binds MAMU-AG group (MAMU-AG, MAMU-A3, MAMU-F, MAMU-E, MAMU-A, 100424348 [MHC1], 100426197 [MHC1], 106995452 [MHC1], 106996627 [MHC1], 106996676 [MHC1], 106997893 [MHC1], 114676051 [MHC1], 114677644 [MHC1], 694372 [MHC1], 714964 [MHC1], 719250 [MHC1], 719702 [MHC1], 720132 [MHC1], 723473 [MHC1]) and TAP1/TAP2.
  MAMU-AG group changes state to MAMU-AG group.
  MAMU-AG group activates 710149 [TRAV] group (710149 [TRAV], 696306 [TRBV], 697904 [TRBV], 698785 [TRBV], 703029 [TRBV]) and KLRD1 group (KLRD1, KLRC1, KLRC2, KIR3DL2, KIR3DL12, KIR3DH5, KIR3DS05, KIR3DL1, KIR3DL11, KIR3DL0, KIR3DL21, KIR3DH, KIR2DL4, MAMU-KIR, 100125572 [KIR3DL], 106994859 [KIR3DL], 114669735 [KIR3DL]).
  CD8A/CD8B binds MAMU-AG group.
  LGMN activates CD74.
  CD74 changes state to CD74.
  CTSB group (CTSB, CTSL, CTSS, 100424037 [CTSL], 707167 [CTSL]) activates CD74.
  MAMU-DRA group (MAMU-DRA, MAMU-DRB5, 100428435 [MHC2], MAMU-DMB, 106997902 [MHC2], 114669810 [MHC2], 114675357 [MHC2], MAMU-DRB1, MAMU-DQB1, MAMU-DOB, MAMU-DMA, MAMU-DOA, MAMU-DPB, MAMU-DPA, MAMU-DQA1) activates CD74.
  CD4 binds MAMU-DRA group.
  MAMU-DRA group activates 710149 [TRAV] group.
  CIITA activates RFX5/RFXANK/RFXAP, CREB1 and NFYA/NFYB/NFYC.
  MAMU-DRA group changes state to MAMU-DRA group.

[Genes]
  KIR3DL2 (100125559): killer cell immunoglobulin-like receptor, three domains, long cytoplasmic tail, 2 precursor [K07980]
  KIR3DL12 (100125560): killer-cell Ig-like receptor KIR3DL12 precursor [K07980]
  KIR3DH5 (100125563): killer-cell Ig-like receptor KIR3DH5 precursor [K07980]
  MAMU-KIR (100125567): killer immunoglobulin-like receptor KIR3DH-like 5 precursor [K07980]
  KIR3DS05 (100125571): killer immunoglobulin-like receptor KIR precursor [K07980]
  100125572: killer cell immunoglobulin-like receptor 3DL [K07980]
  KIR3DL1 (100125574): LOW QUALITY PROTEIN: killer cell immunoglobulin-like receptor 3DL1 [K07980]
  KIR3DL11 (100125577): killer immunoglobulin-like receptor KIR3DL11 precursor [K07980]
  MAMU-AG (100187576): major histocompatibility complex, class I, AG precursor [K06751]
  MAMU-DRA (100187587): mamu class II histocompatibility antigen, DR alpha chain precursor [K06752]
  100424037: LOW QUALITY PROTEIN: putative inactive cathepsin L-like protein CTSL3P [K01365; EC 3.4.22.15]
  100424348: HLA class I histocompatibility antigen, B-14 alpha chain isoform X1 [K06751]
  CTSB (100424758): cathepsin B precursor [K01363; EC 3.4.22.1]
  100426197: class I histocompatibility antigen, Gogo-B*0101 alpha chain-like isoform X1 [K06751]
  MAMU-DRB5 (100428228): LOW QUALITY PROTEIN: MHC class II antigen, Mamu-DRB5 [K06752]
  100428435: HLA class II histocompatibility antigen, DRB1-3 chain [K06752]
  MAMU-DMB (100429857): major histocompatibility complex, class II, DM beta precursor [K06752]
  106994859: killer cell immunoglobulin-like receptor 3DL [K07980]
  106995452: saoe class I histocompatibility antigen, A alpha chain-like isoform X1 [K06751]
  106996627: HLA class I histocompatibility antigen, B-15 alpha chain-like isoform X1 [K06751]
  106996676: LOW QUALITY PROTEIN: HLA class I histocompatibility antigen, B-46 alpha chain-like [K06751]
  106997893: HLA class I histocompatibility antigen, B-15 alpha chain-like isoform X1 [K06751]
  106997902: DLA class II histocompatibility antigen, DR-1 beta chain-like isoform X1 [K06752]
  114669735: killer cell immunoglobulin-like receptor 3DL [K07980]
  114669810: HLA class II histocompatibility antigen, DP alpha 1 chain [K06752]
  114669856: heat shock 70 kDa protein 1 [K03283]
  114670012: proteasome activator complex subunit 3-like [K06698]
  KLRC2 (114670780): NKG2-C type II integral membrane protein [K24233]
  114672113: protein disulfide-isomerase A3 [K08056; EC 5.3.4.1]
  114675357: HLA class II histocompatibility antigen, DP beta 1 chain-like [K06752]
  114676051: LOW QUALITY PROTEIN: HLA class I histocompatibility antigen, B-14 alpha chain-like [K06751]
  114677644: LOW QUALITY PROTEIN: class I histocompatibility antigen, Gogo-B*0103 alpha chain-like [K06751]
  KLRD1 (574145): natural killer cells antigen CD94 [K06516]
  KLRC1 (574146): NKG2-A/NKG2-B type II integral membrane protein [K06541]
  HSPA2 (574271): heat shock-related 70 kDa protein 2 [K26598]
  IFNG (574282): interferon gamma precursor [K04687]
  MAMU-DRB1 (692100): major histocompatibility complex, class II, DR beta 1 precursor [K06752]
  694372: class I histocompatibility antigen, Gogo-B*0103 alpha chain-like isoform X1 [K06751]
  RFXAP (694441): regulatory factor X-associated protein [K08063]
  CTSL (694569): cathepsin L1 [K01365; EC 3.4.22.15]
  KIR3DL0 (696175): killer immunoglobulin-like receptor KIR3DL0 precursor [K07980]
  NFYC (696290): nuclear transcription factor Y subunit gamma isoform X1 [K08066]
  696306: T-cell receptor beta chain V region [K10785]
  697904: T-cell receptor beta chain V region [K10785]
  CD8A (698329): T-cell surface glycoprotein CD8 alpha chain [K06458]
  698785: T-cell receptor beta chain V region [K10785]
  MAMU-A3 (699243): major histocompatibility complex, class I, A isoform X1 [K06751]
  CD8B (699409): T-cell surface glycoprotein CD8 beta chain isoform X1 [K06459]
  NFYB (700451): nuclear transcription factor Y subunit beta [K08065]
  HSP90AB1 (702293): heat shock protein HSP 90-beta [K04079]
  703029: T-cell receptor beta chain V region [K10785]
  HSPA5 (703193): 78 kDa glucose-regulated protein precursor [K09490; EC 5.6.1.10]
  LGMN (703734): legumain [K01369; EC 3.4.22.34]
  CANX (704794): calnexin isoform X2 [K08054]
  707167: LOW QUALITY PROTEIN: cathepsin L1-like [K01365; EC 3.4.22.15]
  HSPA8 (707989): heat shock cognate 71 kDa protein [K03283]
  CTSS (708080): cathepsin S isoform X1 [K01368; EC 3.4.22.27]
  HSP90AA1 (708431): heat shock protein 90kDa alpha (cytosolic), class A member 1 [K04079]
  CREB1 (708717): cyclic AMP-responsive element-binding protein 1 [K05870]
  MAMU-F (709076): mamu class I histocompatibility antigen, alpha chain F precursor [K06751]
  709412: LOW QUALITY PROTEIN: heat shock cognate 71 kDa protein-like [K03283]
  HSPA4 (709585): heat shock 70 kDa protein 4 isoform X1 [K09489]
  710149: T cell receptor alpha chain V region [K10784]
  RFX5 (710369): DNA-binding protein RFX5 [K08061]
  CIITA (710761): MHC class II transactivator isoform X7 [K08060; EC 2.7.11.1]
  CD74 (710820): HLA class II histocompatibility antigen gamma chain isoform X1 [K06505]
  PDIA3 (711029): protein disulfide-isomerase A3 precursor [K08056; EC 5.3.4.1]
  MAMU-E (711532): major histocompatibility complex, class I, E precursor [K06751]
  MAMU-A (711832): major histocompatibility complex, class I, A isoform X1 [K06751]
  PSME3 (711900): proteasome activator complex subunit 3 isoform X1 [K06698]
  B2M (712428): beta-2-microglobulin precursor [K08055]
  CD4 (713807): T-cell surface glycoprotein CD4 precursor [K06454]
  PSME1 (714364): proteasome activator complex subunit 1 [K06696]
  714964: LOW QUALITY PROTEIN: HLA class I histocompatibility antigen, B-67 alpha chain-like [K06751]
  PSME2 (715288): proteasome activator complex subunit 2 [K06697]
  TNF (715467): tumor necrosis factor [K03156]
  HSPA1L (716633): heat shock 70 kDa protein 1-like [K03283]
  MAMU-DQB1 (716823): major histocompatibility complex, class II, DQ beta 1 precursor [K06752]
  CALR (716910): calreticulin precursor [K08057]
  MAMU-DOB (717702): major histocompatibility complex, class II, DO beta precursor [K06752]
  TAP1 (717726): antigen peptide transporter 1 [K05653; EC 7.4.2.14]
  TAP2 (717742): antigen peptide transporter 2 isoform X1 [K05654; EC 7.4.2.14]
  MAMU-DMA (717870): major histocompatibility complex, class II, DM alpha precursor [K06752]
  MAMU-DOA (717947): major histocompatibility complex, class II, DO alpha precursor [K06752]
  MAMU-DPB (717969): major histocompatibility complex, class II, DP beta [K06752]
  MAMU-DPA (717992): major histocompatibility complex, class II, DP alpha [K06752]
  TAPBP (718235): tapasin precursor [K08058]
  719250: HLA class I histocompatibility antigen, B-14 alpha chain isoform X7 [K06751]
  IFI30 (719379): gamma-interferon-inducible lysosomal thiol reductase [K08059]
  NFYA (719697): nuclear transcription factor Y subunit alpha [K08064]
  719702: HLA class I histocompatibility antigen, B-46 alpha chain-like precursor [K06751]
  RFXANK (719706): DNA-binding protein RFXANK [K08062]
  HSPA6 (720001): LOW QUALITY PROTEIN: heat shock 70 kDa protein 6 [K03283]
  HSPA1A (720054): heat shock 70 kDa protein 1A [K03283]
  720132: HLA class I histocompatibility antigen, B-38 alpha chain-like [K06751]
  MAMU-DQA1 (720582): major histocompatibility complex, class II, DQ alpha 1 precursor [K06752]
  KIR2DL4 (722782): killer cell immunoglobulin-like receptor 2DL4 precursor [K24231]
  KIR3DL21 (722783): LOW QUALITY PROTEIN: killer cell immunoglobulin-like receptor, three domains, long cytoplasmic tail, 21 [K07980]
  723473: patr class I histocompatibility antigen, B-1 alpha chain-like precursor [K06751]
  KIR3DH (735306): killer cell immunoglobulin-like receptor, 3 domains, hybrid precursor [K07980]

[Related pathways]
  Proteasome; Natural killer cell mediated cytotoxicity; T cell receptor signaling pathway

[References]
  Trombetta ES and Mellman I. Cell biology of antigen processing in vitro and in vivo. Annu Rev Immunol 23:975-1028 (2005) doi:10.1146/annurev.immunol.22.012703.104538
  Inaba K and Inaba M. Antigen recognition and presentation by dendritic cells. Int J Hematol 81:181-7 (2005) doi:10.1532/IJH97.04200
  Heath WR and Carbone FR. Cross-presentation in viral immunity and self-tolerance. Nat Rev Immunol 1:126-34 (2001) doi:10.1038/35100512
  Abele R and Tampe R. The ABCs of immunology: structure and function of TAP, the transporter associated with antigen processing. Physiology (Bethesda) 19:216-24 (2004) doi:10.1152/physiol.00002.2004
  Reith W et al. Regulation of MHC class II gene expression by the class II transactivator. Nat Rev Immunol 5:793-806 (2005) doi:10.1038/nri1708
  Honey K and Rudensky AY. Lysosomal cysteine proteases regulate antigen presentation. Nat Rev Immunol 3:472-82 (2003) doi:10.1038/nri1110
  Sercarz EE and Maverakis E. Mhc-guided processing: binding of large antigen fragments. Nat Rev Immunol 3:621-9 (2003) doi:10.1038/nri1149
  Ackerman AL and Cresswell P. Cellular mechanisms governing cross-presentation of exogenous antigens. Nat Immunol 5:678-84 (2004) doi:10.1038/ni1082
  Cresswell P et al. Mechanisms of MHC class I-restricted antigen processing and cross-presentation. Immunol Rev 207:145-57 (2005) doi:10.1111/j.0105-2896.2005.00316.x
  Zika E and Ting JP. Epigenetic control of MHC-II: interplay between CIITA and histone-modifying enzymes. Curr Opin Immunol 17:58-64 (2005) doi:10.1016/j.coi.2004.11.008
  Reith W and Mach B. The bare lymphocyte syndrome and the regulation of MHC expression. Annu Rev Immunol 19:331-73 (2001) doi:10.1146/annurev.immunol.19.1.331
  Lizee G et al. Tails of wonder: endocytic-sorting motifs key for exogenous antigen presentation. Trends Immunol 26:141-9 (2005) doi:10.1016/j.it.2005.01.005
  Watts C. The exogenous pathway for antigen presentation on major histocompatibility complex class II and CD1 molecules. Nat Immunol 5:685-92 (2004) doi:10.1038/ni1088
  Kaufmann SH and Schaible UE. Antigen presentation and recognition in bacterial infections. Curr Opin Immunol 17:79-87 (2005) doi:10.1016/j.coi.2004.12.004
  Groettrup M et al. Proteasomes in immune cells: more than peptide producers? Nat Rev Immunol 10:73-8 (2010) doi:10.1038/nri2687
